AGORA2 Clostridium pasteurianum BC1: Glycolysis/gluconeogenesis
Organism: Clostridium pasteurianum BC1
28 reactions and 38 genes.

reaction | equation | compartment | EC | gene rule | PMID
ALCD2x: alcohol dehydrogenase (ethanol) | Ethanol + NAD+ ⇌ Acetaldehyde + H+ + NADH | cytosol | 1.1.1.1, 1.1.1.71 | CLOPA_RS04970 or CLOPA_RS06670 or CLOPA_RS08380 or CLOPA_RS16795 or CLOPA_RS06425 or CLOPA_RS04495 | -
ALDD2x: Aldehyde Dehydrogenase (Acetaldehyde, NAD) | Acetaldehyde + H2O + NAD+ → Acetate + 2 H+ + NADH | cytosol | 1.2.1.3, 1.2.1.5 | CLOPA_RS18950 or CLOPA_RS18960 | -
ACS: Acetyl Coenzyme A Synthetase | Acetate + ATP + CoA → Acetyl-CoA + AMP + Diphosphate | cytosol | 6.2.1.1 | - | -
PDHbr: pyruvate dehydrogenase (dihydrolipoamide) reversible | S-Acetyldihydrolipoamide + CoA ⇌ Acetyl-CoA + dihydrolipoamide | cytosol | 2.3.1.12 | CLOPA_RS05355 | -
THMPPC: Thiamin diphosphate carboxylase | Acetaldehyde + Thiamine diphosphate ⇌ Hydroxy ethyl Thiamin diphosphate | cytosol | - | CLOPA_RS02470 | -
ALDD8x: aldehyde dehydrogenase D glyceraldehyde NAD | D-Glyceraldehyde + H2O + NAD+ → D-glycerate + 2 H+ + NADH | cytosol | - | CLOPA_RS18950 or CLOPA_RS18960 | -
ENO: Enolase | D-Glycerate 2-phosphate ⇌ H2O + Phosphoenolpyruvate | cytosol | 4.2.1.11 | CLOPA_RS17165 | -
PYK: Pyruvate Kinase | ADP + H+ + Phosphoenolpyruvate → ATP + Pyruvate | cytosol | 2.7.1.40 | CLOPA_RS16875 or CLOPA_RS15360 | -
LDH_L: L-Lactate Dehydrogenase | L-lactate + NAD+ ⇌ H+ + NADH + Pyruvate | cytosol | 1.1.1.27 | CLOPA_RS22685 or CLOPA_RS14005 | -
PPDK: Pyruvate,phosphate dikinase. | ATP + phosphate + Pyruvate → AMP + H+ + Phosphoenolpyruvate + Diphosphate | cytosol | 2.7.9.1 | CLOPA_RS10445 | -
FRUK: fructose-1-phosphate kinase | ATP + D-Fructose 1-phosphate → ADP + D-Fructose 1,6-bisphosphate + H+ | cytosol | 2.7.1.56 | unknown gene and CLOPA_RS22885 | -
FBA: Fructose-Bisphosphate Aldolase | D-Fructose 1,6-bisphosphate ⇌ Dihydroxyacetone phosphate + Glyceraldehyde 3-phosphate | cytosol | 4.1.2.13 | CLOPA_RS05950 or CLOPA_RS17850 | -
TPI: Triose-Phosphate Isomerase | Dihydroxyacetone phosphate ⇌ Glyceraldehyde 3-phosphate | cytosol | 5.3.1.1 | CLOPA_RS17175 | -
D_GLY3PRi: glyceraldehyde-3-phosphate dehydrogenase (NADP+) irreversible | Glyceraldehyde 3-phosphate + H2O + NADP+ → 3-Phospho-D-glycerate + 2 H+ + NADPH | cytosol | - | CLOPA_RS16510 | -
PGK: Phosphoglycerate Kinase | 3-Phospho-D-glycerate + ATP ⇌ 3-Phospho-D-glyceroyl phosphate + ADP | cytosol | 2.7.2.3 | CLOPA_RS17180 | -
ACYP: Acylphosphatase | 3-Phospho-D-glyceroyl phosphate + H2O → 3-Phospho-D-glycerate + H+ + phosphate | cytosol | 3.6.1.7 | CLOPA_RS11110 | -
PGM: Phosphoglycerate Mutase | D-Glycerate 2-phosphate ⇌ 3-Phospho-D-glycerate | cytosol | 5.4.2.1, 5.4.2.11, 5.4.2.12 | CLOPA_RS06280 or CLOPA_RS17170 | -
GAPD: Glyceraldehyde-3-Phosphate Dehydrogenase | Glyceraldehyde 3-phosphate + NAD+ + phosphate ⇌ 3-Phospho-D-glyceroyl phosphate + H+ + NADH | cytosol | 1.2.1.12, 1.2.1.59 | CLOPA_RS17185 | -
FBP: Fructose-Bisphosphatase | D-Fructose 1,6-bisphosphate + H2O → D-Fructose 6-phosphate + phosphate | cytosol | 3.1.3.11 | CLOPA_RS08680 or CLOPA_RS16135 | -
G6PI3: beta-D-Glucose 6-phosphate ketol-isomerase | beta-D-glucose 6-phosphate ⇌ D-Fructose 6-phosphate | cytosol | 5.3.1.9 | CLOPA_RS06675 or CLOPA_RS20845 | -
PFK: Phosphofructokinase | ATP + D-Fructose 6-phosphate → ADP + D-Fructose 1,6-bisphosphate + H+ | cytosol | 2.7.1.11 | CLOPA_RS18925 or CLOPA_RS06370 or CLOPA_RS16880 | -
PGI: Glucose-6-Phosphate Isomerase | D-Glucose 6-phosphate ⇌ D-Fructose 6-phosphate | cytosol | 5.3.1.9 | CLOPA_RS20845 or CLOPA_RS06675 | -
GLGC: glucose-1-phosphate adenylyltransferase | ATP + D-Glucose 1-phosphate + H+ → ADP alpha-D-glucoside(2-) + Diphosphate | cytosol | 2.7.7.27 | CLOPA_RS11235 and CLOPA_RS11230 | -
HEX1: Hexokinase (D-Glucose:ATP) | ATP + D-glucose → ADP + D-Glucose 6-phosphate + H+ | cytosol | 2.7.1.1, 2.7.1.2 | - | -
G6PI: alpha-D-Glucose 6-phosphate ketol-isomerase | D-Glucose 6-phosphate ⇌ beta-D-glucose 6-phosphate | cytosol | 5.3.1.9 | CLOPA_RS20845 or CLOPA_RS06675 | -
PGMT2: phosphoglucomutase | beta D-Glucose 1-phosphate ⇌ beta-D-glucose 6-phosphate | cytosol | 5.4.2.2 | CLOPA_RS18570 | -
PGMT: Phosphoglucomutase | D-Glucose 1-phosphate ⇌ D-Glucose 6-phosphate | cytosol | 5.4.2.2, 5.4.2.5, 5.4.2.8 | CLOPA_RS04185 or CLOPA_RS14375 | -
PFK_2: Phosphofructokinase | ATP + D-Tagatose 6-phosphate → ADP + H+ + D-Tagatose 1,6-biphosphate | cytosol | 2.7.1.11 | (CLOPA_RS22885 and unknown gene) or (CLOPA_RS18925 or CLOPA_RS06370 or CLOPA_RS16880) | -